Organism: Algicella marina. Proteins placed by automatic annotation (unreviewed entries).

Member: pyrroloquinoline-quinone synthase (EC 1.3.3.11). Genes: pqqC (GO499_03565, A0A6P1SX40)
  6-(2-amino-2-carboxyethyl)-7,8-dioxo-1,2,3,4,7,8-hexahydroquinoline-2,4-dicarboxylate + 3 O2 = pyrroloquinoline quinone + 2 H2O2 + 2 H2O + H(+) [RHEA:10692]
Member: PqqA peptide cyclase (EC 1.21.98.4). Genes: pqqE (GO499_03575, A0A6P1SZ82)
  [PQQ precursor protein] + S-adenosyl-L-methionine = E-Y cross-linked-[PQQ precursor protein] + 5'-deoxyadenosine + L-methionine + H(+) [RHEA:56836]
Other members. Genes: pqqD (GO499_03570, A0A6P1SV52), pqqA (GO499_03555, A0A6P1SXP9), pqqB (GO499_03560, A0A6P1SYN6)

Pathway: pyrroloquinoline quinone biosynthesis (cofactor biosynthesis) in Algicella marina.
